# Galactose metabolism - Corynebacterium amycolatum
KEGG pathway camc00052
Organism: Corynebacterium amycolatum (Prokaryotes > Bacteria > Actinomycetota > Corynebacterium)
Derived from the reference map by orthology, which does not show that the pathway is active here.
Class: Metabolism > Carbohydrate metabolism

Galactose degradation, Leloir pathway, galactose => alpha-D-glucose-1P (module M00632, complete in this genome):
(1) D-Galactose <=> alpha-D-Galactose (R10619, EC 5.1.3.3). Catalysed by aldose 1-epimerase: I6I65_01605.
(2) alpha-D-Galactose => alpha-D-Galactose 1-phosphate. ATP + alpha-D-Galactose <=> ADP + alpha-D-Galactose 1-phosphate (R01092, EC 2.7.1.6). Catalysed by galactokinase: I6I65_04175.
(3) alpha-D-Galactose 1-phosphate + UDP-glucose <=> UDP-alpha-D-galactose + D-Glucose 1-phosphate. UDP-glucose + alpha-D-Galactose 1-phosphate <=> D-Glucose 1-phosphate + UDP-alpha-D-galactose (R00955, EC 2.7.7.12). Catalysed by UDPglucose--hexose-1-phosphate uridylyltransferase: galK (I6I65_01620).
(4) UDP-alpha-D-galactose <=> UDP-glucose. UDP-glucose <=> UDP-alpha-D-galactose (R00291, EC 5.1.3.2). Catalysed by UDP-glucose 4-epimerase: galE (I6I65_01860), I6I65_08740.

Further reactions:
- UDP-alpha-D-galactose <=> UDP-alpha-D-galactofuranose (R00505, EC 5.4.99.9). Catalysed by UDP-galactopyranose mutase: glf (I6I65_07065).
- D-Tagatose 6-phosphate <=> D-Tagatose 1,6-bisphosphate. D-Tagatose 6-phosphate + ATP <=> D-Tagatose 1,6-bisphosphate + ADP (R03236, EC 2.7.1.11). Catalysed by ATP-dependent phosphofructokinase / diphosphate-dependent phosphofructokinase: I6I65_00955.
- alpha-D-Glucose <=> alpha-D-Glucose 6-phosphate. ATP + alpha-D-Glucose <=> ADP + alpha-D-Glucose 6-phosphate (R01786, EC 2.7.1.2). Catalysed by glucokinase: I6I65_03920.
- D-Glucose 1-phosphate <=> UDP-glucose. UTP + D-Glucose 1-phosphate <=> Diphosphate + UDP-glucose (R00289, EC 2.7.7.9). Catalysed by UTP--glucose-1-phosphate uridylyltransferase: I6I65_05205.
- D-Glucose 1-phosphate <=> alpha-D-Glucose 6-phosphate (R00959, EC 5.4.2.2). Catalysed by phosphoglucomutase: I6I65_10285.

Modules complete in this genome:
- Galactose degradation, Leloir pathway, galactose => alpha-D-glucose-1P (M00632)
- UDP-Gal biosynthesis, Gal => UDP-Gal (M00554)
- UDP-Galf biosynthesis, UDP-Glc => UDP-Galf (M01004)
